Organism: Occultella kanbiaonis HY044, genome GCF_009708215.1 (Actinomycetota); 1 of 2 orthologous groups of one pathway present.

- AsnB, Asparagine synthetase B (glutamine-hydrolyzing) (COG0367; EC 6.3.5.4): GKS42_RS20255 (WP_154795467.1, 388 aa)
  L-aspartate + L-glutamine + ATP + H2O = L-asparagine + L-glutamate + AMP + diphosphate + H(+)
Not found in this genome: AsnA (COG2502)

Pathway or system: Asparagine biosynthesis.
